Organism: Oryza brachyantha
Source: MapMan bin assignment (PLAZA 5.0)

Genes assigned to this bin (1):
- LOC102708729 (probable D-2-hydroxyglutarate dehydrogenase, mitochondrial)

MapMan bin: Amino acid metabolism > degradation > lysine > D-2-hydroxyglutarate dehydrogenase
Identifier: 4.2.4.4
Parent bin: Amino acid metabolism > degradation > lysine
